Biotin biosynthesis in Talaromyces marneffei ATCC 18224

Class: Cofactor biosynthesis. Proteins placed by automatic annotation (unreviewed entries).

Other members. Genes: PMAA_015660 (B6Q7A2), PMAA_015680 (B6Q7A4)
